MapMan bin: Vesicle trafficking > post-Golgi trafficking > vesicle tethering > RAB-GTPase activities > E-class RAB GTPase
Species: Avicennia marina
Database: MapMan bin assignment (PLAZA 5.0)
Identifier: 22.3.4.1.5
Parent bin: Vesicle trafficking > post-Golgi trafficking > vesicle tethering > RAB-GTPase activities

Genes assigned to this bin (5):
- MSTRG.10273
- MSTRG.12638
- MSTRG.19106
- MSTRG.26754
- MSTRG.5689
